Pyruvate metabolism in unclassified Roseburia (metagenomic species pangenome msp_0296)
Subsystem of Gut microbiome atlas model msp_0296, a genome-scale metabolic model of unclassified Roseburia (metagenomic species pangenome msp_0296). It holds 11 reactions.
The model file names no subsystems; reactions are grouped by the subsystem or pathway that their identifiers have in BiGG, VMH, KEGG or MetaCyc, so a group may be only a fragment of its pathway.

- PPi + AMP + Phosphoenolpyruvate => ATP + Phosphate + Pyruvate + H+ in the cytosol. ATP:pyruvate,orthophosphate phosphotransferase (EC 2.7.9.1), no gene assigned.
- CoA + Pyruvate => Acetyl-CoA + Formate in the cytosol. Acetyl-CoA:formate C-acetyltransferase (EC 2.3.1.54), no gene assigned.
- NAD + L-Malate <=> NADH + CO2 + Pyruvate in the cytosol. (S)-Malate:NADP+ oxidoreductase(oxaloacetate-decarboxylating) (EC 1.1.1.38, 1.1.1.39, 1.1.1.40, 4.1.1.3), no gene assigned.
- NADP + L-Malate <=> NADPH + CO2 + Pyruvate in the cytosol. (S)-Malate:NADP+ oxidoreductase(oxaloacetate-decarboxylating) (EC 1.1.1.38, 1.1.1.39, 1.1.1.40, 4.1.1.3), no gene assigned.
- NADH + Pyruvate + H+ => NAD + D-Lactate in the cytosol. (R)-Lactate:NAD+ oxidoreductase (EC 1.1.1.28), no gene assigned.
- 2 Cytochrome c3+ + D-Lactate => Pyruvate + 2 H+ + 2 Cytochrome c2+ in the cytosol. (R)-Lactate:ferricytochrome-c 2-oxidoreductase (EC 1.1.2.4, 1.1.2.5), no gene assigned.
- Oxaloacetate + H+ => CO2 + Pyruvate in the cytosol. Oxaloacetate carboxy-lyase (EC 4.1.1.3), no gene assigned.
- CoA + Acetyl adenylate => AMP + Acetyl-CoA in the cytosol. Acetyl adenylate:CoA ligase (AMP-forming) (EC 6.2.1.1), no gene assigned.
- PPi + Acetyl adenylate => ATP + Acetate + H+ in the cytosol. Acetate:CoA ligase (AMP-forming) (EC 6.2.1.1), no gene assigned.
- H2O + (R)-S-Lactoylglutathione => GSH + H+ + D-Lactate in the cytosol. S-(2-Hydroxyacyl)glutathione hydrolase (EC 3.1.2.6), no gene assigned.
- Phosphoenolpyruvate + NDP => Pyruvate + NTP in the cytosol. NTP:pyruvate O2-phosphotransferase (EC 2.7.1.40), no gene assigned.